Cell cycle organisation > mitosis and meiosis > chromatin condensation
Chenopodium quinoa, MapMan bin assignment (PLAZA 5.0)

Identifier: 13.3.1
Parent bin: Cell cycle organisation > mitosis and meiosis
Child terms with annotated genes: Cell cycle organisation > mitosis and meiosis > chromatin condensation > condensin I/II complex (5); Cell cycle organisation > mitosis and meiosis > chromatin condensation > condensin I complex (8); Cell cycle organisation > mitosis and meiosis > chromatin condensation > condensin II complex (6)

Cell cycle organisation > mitosis and meiosis > chromatin condensation > condensin I/II complex (5):
AUR62012301, AUR62034416, LOC110699329, LOC110702916, LOC110730432

Cell cycle organisation > mitosis and meiosis > chromatin condensation > condensin I complex (8):
- AUR62015832
- AUR62015833
- AUR62020385
- LOC110710522 (condensin complex subunit 1-like)
- LOC110712829 (condensin complex subunit 1)
- LOC110720701 (condensin complex subunit 2-like)
- LOC110735146 (condensin complex subunit 3-like)
- LOC110739005 (condensin complex subunit 3-like)

Cell cycle organisation > mitosis and meiosis > chromatin condensation > condensin II complex (6):
AUR62015273, AUR62040247, LOC110682427, LOC110682748, LOC110711961, LOC110735000
